A KEGG organism pathway
Organism: Sagittula sp. MA-2 (Prokaryotes > Bacteria > Alphaproteobacteria > Sagittula)
Genes are placed on KEGG's reference pathway by orthology. The organism may not use every step.

[Reactions]
* L-Glutamate => L-Glutamyl 5-phosphate. ATP + L-Glutamate <=> ADP + L-Glutamyl 5-phosphate (R00239, EC 2.7.2.11). Catalysed by glutamate 5-kinase: proB (QNI11_10830).
* L-Glutamyl 5-phosphate => L-Glutamate 5-semialdehyde. L-Glutamate 5-semialdehyde + Orthophosphate + NADP+ <=> L-Glutamyl 5-phosphate + NADPH + H+ (R03313, EC 1.2.1.41). Catalysed by glutamate-5-semialdehyde dehydrogenase: QNI11_10825.

Name of this pathway: Carbapenem biosynthesis - Sagittula sp. MA-2
KEGG pathway sagz00332
Class: Metabolism > Biosynthesis of other secondary metabolites
